# Protein biosynthesis > aminoacyl-tRNA synthetase activities > glutamyl-tRNA-dependent amidotransferase complex > component GatC

Organism: Petunia axillaris
Source: MapMan bin assignment (PLAZA 5.0)

Genes assigned to this bin (1):
- Peaxi162Scf00840g00427

Identifier: 17.2.8.3
Parent bin: Protein biosynthesis > aminoacyl-tRNA synthetase activities > glutamyl-tRNA-dependent amidotransferase complex
